Hydrogen sulfide biosynthesis in Virgibacillus chiguensis

Class: Sulfur metabolism. Proteins placed by automatic annotation (unreviewed entries).

Sub-pathway: sulfite from sulfate
Step 1 of 3: sulfate adenylyltransferase (EC 2.7.7.4). Genes: sat (SAMN05421807_11239, A0A1M5VC79)
  sulfate + ATP + H(+) = adenosine 5'-phosphosulfate + diphosphate [RHEA:18133]
Step 2 of 3: adenylyl-sulfate kinase (EC 2.7.1.25). Genes: cysC (SAMN05421807_11237, A0A1M5VC59)
  adenosine 5'-phosphosulfate + ATP = 3'-phosphoadenylyl sulfate + ADP + H(+) [RHEA:24152]

Sub-pathway: hydrogen sulfide from sulfite (NADPH route)
Step 1 of 1: assimilatory sulfite reductase (NADPH) (EC 1.8.1.2). Genes: cysI (SAMN05421807_11244, A0A1M5VDF5)
  hydrogen sulfide + 3 NADP(+) + 3 H2O = sulfite + 3 NADPH + 4 H(+) [RHEA:13801]
